Tetrahydrofolate biosynthesis in Aramus guarauna

Class: Cofactor biosynthesis. Proteins placed by automatic annotation (unreviewed entries).

Sub-pathway: 5,6,7,8-tetrahydrofolate from 7,8-dihydrofolate
Step 1 of 1: dihydrofolate reductase (EC 1.5.1.3). Genes: Dhfr (ARAGUA_R13089, A0A7L1TGI4)
  (6S)-5,6,7,8-tetrahydrofolate + NADP(+) = 7,8-dihydrofolate + NADPH + H(+) [RHEA:15009]
